Heme synthesis in Felis catus
Subsystem of 9685 (GEMsforTrophicLevels), a genome-scale metabolic model of Felis catus. It holds 3 reactions and 1 gene.

1. Protoporphyrinogen Oxidase, Mitochondrial (PPPGOm), EC 1.3.3.4
   3 O2 + 2 protoporphyrinogen IX → 6 H2O + 2 protoporphyrin  (mitochondria)
   Genes: ENSFCAG00000015758
   Evidence: PMID 8771201

2. Protoporphyrinogen Oxidase (Aerobic) (PPPGOc)
   1.5 O2 + protoporphyrinogen IX → 3 H2O + protoporphyrin  (cytosol)
   Evidence: PMID 21749716

3. Ferrochelatase, Cytosol (FCLTc)
   Fe2+ + protoporphyrin → 2 H+ + heme  (cytosol)
   Evidence: PMID 21749716